Arginine and proline metabolism - Sandaracinus amylolyticus
KEGG pathway samy00330
Organism: Sandaracinus amylolyticus (Prokaryotes > Bacteria > Myxococcota > Sandaracinus)
Genes are placed on KEGG's reference pathway by orthology. The organism may not use every step.
Class: Metabolism > Amino acid metabolism

[Proline biosynthesis, glutamate => proline (module M00015, complete in this genome)]
Step 1: L-Glutamate => L-Glutamyl 5-phosphate. ATP + L-Glutamate <=> ADP + L-Glutamyl 5-phosphate (R00239, EC 2.7.2.11). Catalysed by glutamate 5-kinase: DB32_003938.
Step 2: L-Glutamyl 5-phosphate => L-Glutamate 5-semialdehyde. L-Glutamate 5-semialdehyde + Orthophosphate + NADP+ <=> L-Glutamyl 5-phosphate + NADPH + H+ (R03313, EC 1.2.1.41). Catalysed by glutamate-5-semialdehyde dehydrogenase: DB32_003811.
Step 3: L-Glutamate 5-semialdehyde <=> (S)-1-Pyrroline-5-carboxylate. L-Glutamate 5-semialdehyde <=> (S)-1-Pyrroline-5-carboxylate + H2O (R03314). Non-enzymatic.
Step 4: (S)-1-Pyrroline-5-carboxylate <=> L-Proline. L-Proline + NADP+ <=> (S)-1-Pyrroline-5-carboxylate + NADPH + H+ (R01251, EC 1.5.1.2). Catalysed by pyrroline-5-carboxylate reductase: DB32_002326.

[Proline degradation, proline => glutamate (module M00970, complete in this genome)]
Step 1: L-Proline => (S)-1-Pyrroline-5-carboxylate. L-Proline + Quinone <=> (S)-1-Pyrroline-5-carboxylate + Hydroquinone (R01253, EC 1.5.5.2). Catalysed by RHH-type transcriptional regulator, proline utilization regulon repressor / proline dehydrogenase / delta 1-pyrroline-5-carboxylate dehydrogenase: DB32_006595.
Step 2: (S)-1-Pyrroline-5-carboxylate <=> L-Glutamate 5-semialdehyde. L-Glutamate 5-semialdehyde <=> (S)-1-Pyrroline-5-carboxylate + H2O (R03314). Non-enzymatic.
Step 3: L-Glutamate 5-semialdehyde => L-Glutamate. L-Glutamate 5-semialdehyde + NADP+ + H2O <=> L-Glutamate + NADPH + H+ (R13148, EC 1.2.1.88). Catalysed by 1-pyrroline-5-carboxylate dehydrogenase: DB32_002408; RHH-type transcriptional regulator, proline utilization regulon repressor / proline dehydrogenase / delta 1-pyrroline-5-carboxylate dehydrogenase: DB32_006595.

[GABA biosynthesis, eukaryotes, putrescine => GABA (module M00135, partly present)]
Step 1: Putrescine => N-Acetylputrescine. Reaction R01156. No gene is listed for this step.
Step 2: N-Acetylputrescine => N4-Acetylaminobutanal. N-Acetylputrescine + H2O + Oxygen <=> N4-Acetylaminobutanal + Ammonia + Hydrogen peroxide (R04025, EC 1.4.3.4). Catalysed by monoamine oxidase: DB32_001500, DB32_002927.
Step 3: N4-Acetylaminobutanal => 4-Acetamidobutanoate. N4-Acetylaminobutanal + NAD+ + H2O <=> 4-Acetamidobutanoate + NADH + H+ (R05050, EC 1.2.1.3). Catalysed by aldehyde dehydrogenase (NAD+): DB32_002546, DB32_003544.
Step 4: 4-Acetamidobutanoate => 4-Aminobutanoate. Reaction R01987. No gene is listed for this step.

[Further reactions]
* L-Arginine => N2-Succinyl-L-arginine. Succinyl-CoA + L-Arginine <=> CoA + N2-Succinyl-L-arginine (R00832, EC 2.3.1.109). Catalysed by arginine N-succinyltransferase: DB32_007406.
* N2-Succinyl-L-arginine => N2-Succinyl-L-ornithine. N2-Succinyl-L-arginine + 2 H2O <=> N2-Succinyl-L-ornithine + CO2 + 2 Ammonia (R04189, EC 3.5.3.23). Catalysed by succinylarginine dihydrolase: DB32_003823.
* L-Arginine => Agmatine. L-Arginine <=> Agmatine + CO2 (R00566, EC 4.1.1.19). Catalysed by arginine decarboxylase: DB32_000814.
* (S)-1-Pyrroline-5-carboxylate <=> L-Proline. L-Proline + NAD+ <=> (S)-1-Pyrroline-5-carboxylate + NADH + H+ (R01248, EC 1.5.1.2). Catalysed by pyrroline-5-carboxylate reductase: DB32_002326.
* 4-Guanidinobutanamide => 4-Guanidinobutanoate. 4-Guanidinobutanamide + H2O <=> 4-Guanidinobutanoate + Ammonia (R03180, EC 3.5.1.4). Catalysed by amidase: DB32_005882.
* Agmatine => N-Carbamoylputrescine. Agmatine + H2O <=> N-Carbamoylputrescine + Ammonia (R01416, EC 3.5.3.12). Catalysed by agmatine deiminase: DB32_008543.
* N-Carbamoylputrescine => Putrescine. N-Carbamoylputrescine + H2O <=> Putrescine + CO2 + Ammonia (R01152, EC 3.5.1.53). Catalysed by N-carbamoylputrescine amidase: DB32_008542.
* 4-Aminobutyraldehyde => 4-Aminobutanoate. 4-Aminobutyraldehyde + NADP+ + H2O <=> 4-Aminobutanoate + NADPH + H+ (R01986, EC 1.2.1.3). Catalysed by aldehyde dehydrogenase (NAD+): DB32_002546, DB32_003544.
* 4-Aminobutyraldehyde => 4-Aminobutanoate. 4-Aminobutyraldehyde + NAD+ + H2O <=> 4-Aminobutanoate + NADH + H+ (R02549, EC 1.2.1.3). Catalysed by aldehyde dehydrogenase (NAD+): DB32_002546, DB32_003544.
* Creatinine <=> Creatine. Creatinine + H2O <=> Creatine (R01884, EC 3.5.2.10). Catalysed by creatinine amidohydrolase: DB32_000613, DB32_006680, DB32_008677.
* L-Glutamate 5-semialdehyde => L-Glutamate. L-Glutamate 5-semialdehyde + NAD+ + H2O <=> L-Glutamate + NADH + H+ (R00245, EC 1.2.1.88). Catalysed by 1-pyrroline-5-carboxylate dehydrogenase: DB32_002408; RHH-type transcriptional regulator, proline utilization regulon repressor / proline dehydrogenase / delta 1-pyrroline-5-carboxylate dehydrogenase: DB32_006595.
* (S)-1-Pyrroline-5-carboxylate => L-Glutamate. (S)-1-Pyrroline-5-carboxylate + NAD+ + 2 H2O <=> L-Glutamate + NADH + H+ (R00707, EC 1.2.1.88). Catalysed by 1-pyrroline-5-carboxylate dehydrogenase: DB32_002408; RHH-type transcriptional regulator, proline utilization regulon repressor / proline dehydrogenase / delta 1-pyrroline-5-carboxylate dehydrogenase: DB32_006595.
* L-1-Pyrroline-3-hydroxy-5-carboxylate => Hydroxyproline. Hydroxyproline + NAD+ <=> L-1-Pyrroline-3-hydroxy-5-carboxylate + NADH + H+ (R03291, EC 1.5.1.2). Catalysed by pyrroline-5-carboxylate reductase: DB32_002326.
* L-1-Pyrroline-3-hydroxy-5-carboxylate => Hydroxyproline. Hydroxyproline + NADP+ <=> L-1-Pyrroline-3-hydroxy-5-carboxylate + NADPH + H+ (R03293, EC 1.5.1.2). Catalysed by pyrroline-5-carboxylate reductase: DB32_002326.
* L-4-Hydroxyglutamate semialdehyde => L-erythro-4-Hydroxyglutamate. L-erythro-4-Hydroxyglutamate + NADH + H+ <=> L-4-Hydroxyglutamate semialdehyde + NAD+ + H2O (R05051, EC 1.2.1.88). Catalysed by 1-pyrroline-5-carboxylate dehydrogenase: DB32_002408; RHH-type transcriptional regulator, proline utilization regulon repressor / proline dehydrogenase / delta 1-pyrroline-5-carboxylate dehydrogenase: DB32_006595.
* L-erythro-4-Hydroxyglutamate => (4R)-4-Hydroxy-2-oxoglutarate. L-erythro-4-Hydroxyglutamate + 2-Oxoglutarate <=> (4R)-4-Hydroxy-2-oxoglutarate + L-Glutamate (R05052, EC 2.6.1.1). Catalysed by aspartate aminotransferase: DB32_002077, DB32_002968, DB32_005118, DB32_007837, DB32_008655.
* L-1-Pyrroline-3-hydroxy-5-carboxylate => L-erythro-4-Hydroxyglutamate. L-1-Pyrroline-3-hydroxy-5-carboxylate + NAD+ + 2 H2O <=> L-erythro-4-Hydroxyglutamate + NADH + H+ (R04444, EC 1.2.1.88). Catalysed by 1-pyrroline-5-carboxylate dehydrogenase: DB32_002408; RHH-type transcriptional regulator, proline utilization regulon repressor / proline dehydrogenase / delta 1-pyrroline-5-carboxylate dehydrogenase: DB32_006595.
* L-1-Pyrroline-3-hydroxy-5-carboxylate => L-erythro-4-Hydroxyglutamate. L-1-Pyrroline-3-hydroxy-5-carboxylate + NADP+ + 2 H2O <=> L-erythro-4-Hydroxyglutamate + NADPH + H+ (R04445, EC 1.2.1.88). Catalysed by 1-pyrroline-5-carboxylate dehydrogenase: DB32_002408; RHH-type transcriptional regulator, proline utilization regulon repressor / proline dehydrogenase / delta 1-pyrroline-5-carboxylate dehydrogenase: DB32_006595.
* Peptide => L-Proline. Peptide + H2O <=> L-Proline + Peptide (R00135, EC 3.4.11.5). Catalysed by proline iminopeptidase: DB32_003165, DB32_006164.

[Modules complete in this genome]
* Proline biosynthesis, glutamate => proline (M00015)
* Proline degradation, proline => glutamate (M00970)
